Salmonella enterica subsp. enterica serovar Heidelberg SA02DT09004001

Carbohydrate-active enzymes of this genome, by CAZy family (locus or protein name [GenBank protein]).
Taxonomy ID: 611
Lineage: cellular organisms; Bacteria; Pseudomonadati; Pseudomonadota; Gammaproteobacteria; Enterobacterales; Enterobacteriaceae; Salmonella; Salmonella enterica; Salmonella enterica subsp. enterica
Glycoside Hydrolases (GH) in 51 proteins; GlycosylTransferases (GT) in 47 proteins; Carbohydrate Esterases (CE) in 3 proteins; Carbohydrate-Binding Modules (CBM) in 12 proteins

GH1
  BAT61_18955 [ANV09399.1]
  BAT61_15350 [ANV08721.1]
GH3
  BAT61_06325 [ANV07036.1]
  BAT61_11210 [ANV07945.1]
GH4
  BAT61_21515 [ANV09862.1]
  BAT61_06900 [ANV07142.1]
GH8
  BAT61_18155 [ANV09245.1]
GH13
  BAT61_18405 [ANV09291.1]
  BAT61_08105 [ANV07367.1]
  BAT61_10170 [ANV07747.1]
  BAT61_22200 [ANV09989.1]
GH18+CBM5
  BAT61_00090 [ANV05878.1]
GH19
  BAT61_09710 (fragment) [ANV07663.1]
GH19+CBM73
  BAT61_01235 [ANV06096.1]
GH23
  BAT61_15660 [ANV08779.1]
  BAT61_14370 [ANV08533.1]
  BAT61_21095 [ANV09778.1]
  BAT61_13295 [ANV08336.1]
  BAT61_22850 [ANV10107.1]
  BAT61_09345 (EmtA) [ANV07599.1]
GH23+CBM50+CBM50
  BAT61_01370 [ANV06117.1]
GH24
  BAT61_18095 (fragment) [ANV09233.1]
  BAT61_05405 [ANV06866.1]
  BAT61_01870 [ANV06208.1]
GH31
  BAT61_00200 [ANV05899.1]
  BAT61_18830 [ANV09376.1]
  BAT61_20105 [ANV09597.1]
GH33
  BAT61_06575 [ANV07080.1]
GH37
  BAT61_09330 [ANV07596.1]
  BAT61_18085 [ANV09231.1]
GH43
  BAT61_00740 [ANV06002.1]
GH73
  BAT61_18395 [ANV09290.1]
  BAT61_06185 [ANV07009.1]
GH77
  BAT61_17650 [ANV09148.1]
GH90
  BAT61_01975 [ANV06228.1]
GH102
  BAT61_14970 [ANV08651.1]
GH103
  BAT61_14135 [ANV08487.1]
GH105
  BAT61_09920 [ANV07702.1]
GH108
  BAT61_00080 [ANV05876.1]
GH127
  BAT61_18480 [ANV09306.1]
GH186
  BAT61_06025 (MdoG) [ANV06978.1]
  BAT61_08430 (MdoD) [ANV07428.1]
GHnc
  BAT61_23595 [ANV10419.1]
  BAT61_19085 [ANV09425.1]
  BAT61_23425 [ANV10376.1]
  BAT61_06275 [ANV07027.1]
GT1
  BAT61_13830 [ANV08433.1]
GT2
  BAT61_10950 [ANV07894.1]
  BAT61_10810 [ANV07867.1]
  BAT61_04000 [ANV06607.1]
  BAT61_10930 [ANV07890.1]
  BAT61_03980 [ANV06603.1]
  BAT61_18165 (BcsA) [ANV09247.1]
  BAT61_01985 [ANV06230.1]
  BAT61_10800 [ANV07865.1]
  BAT61_06030 [ANV06979.1]
  BAT61_03160 [ANV06453.1]
  BAT61_18620 [ANV09334.1]
  BAT61_11870 [ANV08066.1]
  BAT61_21030 [ANV09765.1]
GT4
  BAT61_18655 [ANV09341.1]
  BAT61_10805 [ANV07866.1]
  BAT61_18680 [ANV09346.1]
  BAT61_10940 [ANV07892.1]
  BAT61_18695 [ANV09349.1]
  BAT61_10905 [ANV07885.1]
  BAT61_10875 [ANV07879.1]
  BAT61_03985 [ANV06604.1]
GT5
  BAT61_17755 [ANV09168.1]
GT8
  BAT61_18675 [ANV09345.1]
  BAT61_18670 [ANV09344.1]
GT9
  BAT61_18640 [ANV09338.1]
  BAT61_18700 [ANV09350.1]
  BAT61_18645 [ANV09339.1]
GT19
  BAT61_01215 [ANV06092.1]
GT20
  BAT61_10005 [ANV07719.1]
GT26
  BAT61_19705 [ANV09531.1]
GT28
  BAT61_00635 [ANV05981.1]
GT30
  BAT61_18705 [ANV09351.1]
GT35
  BAT61_17655 [ANV09149.1]
  BAT61_17750 [ANV09167.1]
GT51
  BAT61_17550 [ANV09129.1]
  BAT61_13115 [ANV08302.1]
  BAT61_16710 [ANV08973.1]
  BAT61_01020 [ANV06054.1]
GT56
  BAT61_19695 [ANV09529.1]
GT73
  BAT61_18660 [ANV09342.1]
GT83
  BAT61_11885 [ANV08069.1]
GT119
  BAT61_00630 [ANV05980.1]
  BAT61_03565 [ANV06532.1]
GT120
  BAT61_19700 [ANV09530.1]
GT121
  BAT61_18650 [ANV09340.1]
GTnc
  BAT61_04005 [ANV06608.1]
CE8
  BAT61_04340 [ANV06660.1]
CE9
  BAT61_03790 [ANV06567.1]
CE11
  BAT61_00665 [ANV05987.1]
CBM34+GH13
  BAT61_02385 [ANV06306.1]
CBM48+GH13
  BAT61_08110 [ANV07368.1]
  BAT61_17765 [ANV09170.1]
  BAT61_17770 [ANV09171.1]
  BAT61_08100 [ANV07366.1]
CBM50
  BAT61_14610 (NlpD) [ANV08580.1]
  BAT61_13945 [ANV08455.1]
  BAT61_15280 [ANV10235.1]
  BAT61_09815 [ANV07681.1]